ABC transporters - Carica papaya (papaya)
KEGG pathway cpap02010
Organism: Carica papaya (papaya) (Eukaryotes > Plants > Eudicots > Papaya family)
Genes are placed on KEGG's reference pathway by orthology. The organism may not use every step.
Class: Environmental Information Processing > Membrane transport

## Genes
* ABCA1 (110806360): LOW QUALITY PROTEIN: ABC transporter A family member 1 [K05643]
* ABCB28 (110810373): ABC transporter B family member 28 [K05657]
* ABCB1 (110810752): ABC transporter B family member 1-like [K05658; EC 7.6.2.2]
* 110810908: ABC transporter B family member 15-like [K05658; EC 7.6.2.2]
* 110811405: ABC transporter B family member 2-like [K05658; EC 7.6.2.2]
* 110814148: ABC transporter B family member 11-like [K05658; EC 7.6.2.2]
* 110814149: LOW QUALITY PROTEIN: ABC transporter B family member 4-like [K05658; EC 7.6.2.2]
* 110816257: LOW QUALITY PROTEIN: putative ABC transporter B family member 8 [K05658; EC 7.6.2.2]
* 110818473: LOW QUALITY PROTEIN: ABC transporter B family member 3-like [K05658; EC 7.6.2.2]
* ABCB19 (110820091): ABC transporter B family member 19 [K05658; EC 7.6.2.2]
* 110820274: LOW QUALITY PROTEIN: ABC transporter B family member 15-like [K05658; EC 7.6.2.2]
* 110823169: LOW QUALITY PROTEIN: ABC transporter B family member 1-like [K05658; EC 7.6.2.2]
* ABCB6 (110824034): ABC transporter B family member 20 [K05658; EC 7.6.2.2]
* ABCB25 (110823586): ABC transporter B family member 25, mitochondrial [K05662]
* ABCD1 (110806500): ABC transporter D family member 1-like [K25819; EC 7.6.2.4]
* ABCG22 (110806394): ABC transporter G family member 22 [K05681]
* ABCG23 (110807909): ABC transporter G family member 23 [K05681]
* ABCG10 (110808870): ABC transporter G family member 10 [K05681]
* ABCG2 (110809908): LOW QUALITY PROTEIN: ABC transporter G family member 20 [K05681]
* ABCG14 (110811423): LOW QUALITY PROTEIN: ABC transporter G family member 14 [K05681]
* ABCG13 (110811868): LOW QUALITY PROTEIN: ABC transporter G family member 13-like [K05681]
* 110811916: ABC transporter G family member 15-like [K05681]
* 110812261: LOW QUALITY PROTEIN: ABC transporter G family member 9 [K05681]
* ABCG11 (110812948): LOW QUALITY PROTEIN: ABC transporter G family member 11-like [K05681]
* 110813313: ABC transporter G family member 25 [K05681]
* ABCG7 (110813362): ABC transporter G family member 7 [K05681]
* 110816088: ABC transporter G family member 11-like [K05681]
* ABCG5 (110816138): ABC transporter G family member 5 [K05681]
* 110817286: ABC transporter G family member 17-like [K05681]
* ABCG26 (110820721): ABC transporter G family member 26 [K05681]
* 110823370: ABC transporter G family member 17-like [K05681]
* ABCG8 (110823468): LOW QUALITY PROTEIN: ABC transporter G family member 8 [K05681]
* ABCG21 (110824229): ABC transporter G family member 21 [K05681]
* 110824277: ABC transporter G family member 6-like [K05681]
* ABCG31 (110810027): ABC transporter G family member 31 [K08711]
* 110810185: ABC transporter G family member 29-like [K08711]
* ABCG32 (110818559): LOW QUALITY PROTEIN: ABC transporter G family member 32 [K08711]
* 110819674: LOW QUALITY PROTEIN: pleiotropic drug resistance protein 1-like [K08711]
* ABCG34 (110822584): ABC transporter G family member 34 [K08711]
